Pathway: Biosynthesis of vancomycin group antibiotics - Pseudomonas piscis
KEGG pathway ppii01055
Organism: Pseudomonas piscis (Prokaryotes > Bacteria > other Gammaproteobacteria > Pseudomonas)
Projected from a reference pathway through KEGG orthologs, so not all of it need apply to this organism.
Class: Metabolism > Metabolism of terpenoids and polyketides

Reactions:
- dTDP-glucose => dTDP-4-oxo-6-deoxy-D-glucose. dTDP-glucose <=> dTDP-4-oxo-6-deoxy-D-glucose + H2O (R06513, EC 4.2.1.46). Catalysed by dTDP-glucose 4,6-dehydratase: rfbB (QL104_01575).

Other genes on the map:
- cmlS (QL104_15920): chloramphenicol-biosynthetic FADH2-dependent halogenase CmlS [K16431; EC 1.14.19.-]
